RNA biosynthesis > RNA polymerase II-dependent transcription > transcription co-activation > MEDIATOR complex
Actinidia chinensis, MapMan bin assignment (PLAZA 5.0)

Identifier: 15.3.4.4
Parent bin: RNA biosynthesis > RNA polymerase II-dependent transcription > transcription co-activation
Child terms with annotated genes: RNA biosynthesis > RNA polymerase II-dependent transcription > transcription co-activation > MEDIATOR complex > head module (19); RNA biosynthesis > RNA polymerase II-dependent transcription > transcription co-activation > MEDIATOR complex > middle module (8); RNA biosynthesis > RNA polymerase II-dependent transcription > transcription co-activation > MEDIATOR complex > tail module (17); RNA biosynthesis > RNA polymerase II-dependent transcription > transcription co-activation > MEDIATOR complex > regulatory kinase module (7); RNA biosynthesis > RNA polymerase II-dependent transcription > transcription co-activation > MEDIATOR complex > other components (4)

RNA biosynthesis > RNA polymerase II-dependent transcription > transcription co-activation > MEDIATOR complex > head module (19):
- Actinidia26399
- Actinidia21652
- Actinidia08882
- Actinidia36818
- Actinidia23125
- Actinidia02323
- Actinidia07783
- Actinidia15288
- Actinidia23548
- Actinidia21206
- Actinidia21882
- Actinidia26870
- Actinidia34525
- Actinidia07431
- Actinidia38471
- Actinidia29922
- Actinidia33398
- Actinidia06580
- Actinidia32123

RNA biosynthesis > RNA polymerase II-dependent transcription > transcription co-activation > MEDIATOR complex > middle module (8):
- Actinidia22207
- Actinidia31761
- Actinidia01590
- Actinidia01032
- Actinidia27285
- Actinidia11233
- Actinidia19722
- Actinidia26923

RNA biosynthesis > RNA polymerase II-dependent transcription > transcription co-activation > MEDIATOR complex > tail module (17):
- Actinidia01893
- Actinidia40197
- Actinidia01692
- Actinidia25662
- Actinidia32806
- Actinidia05616
- Actinidia00512
- Actinidia24318
- Actinidia37856
- Actinidia12433
- Actinidia23469
- Actinidia40196
- Actinidia25877
- Actinidia00731
- Actinidia11473
- Actinidia01522
- Actinidia25661

RNA biosynthesis > RNA polymerase II-dependent transcription > transcription co-activation > MEDIATOR complex > regulatory kinase module (7):
Actinidia02700 Actinidia02701 Actinidia09461 Actinidia10010 Actinidia16519 Actinidia20904 Actinidia23765

RNA biosynthesis > RNA polymerase II-dependent transcription > transcription co-activation > MEDIATOR complex > other components (4):
- Actinidia03316
- Actinidia05482
- Actinidia14860
- Actinidia38179
